A KEGG organism pathway
Organism: Diospyros lotus (date-plum) (Eukaryotes > Plants > Eudicots > Ebony family)
The steps and any description are KEGG's general ones. This genome's genes are matched to them by orthology.
Only part of this genome's gene assignments is listed here.

Reactions:
  3,4-Dihydroxy-L-phenylalanine => Dopamine. 3,4-Dihydroxy-L-phenylalanine <=> Dopamine + CO2 (R02080, EC 4.1.1.28). Catalysed by aromatic-L-amino-acid/L-tryptophan decarboxylase: 127797456, 127812081.

The pathway described above: Betalain biosynthesis - Diospyros lotus (date-plum)
KEGG pathway dlt00965
Class: Metabolism > Biosynthesis of other secondary metabolites

Betalains are water-soluble nitrogen-containing pigments that are present in plants belonging to the order Caryophyllales (such as cactus and amaranth families) and in higher fungi. They contain betalamic acid as the chromophore and are classified into two types: betacyanins and betaxanthins. Betacyanins contain a cyclo-DOPA residue and exhibit red/violet coloration, while betaxanthins contain different amino acids or amino side chains and exhibit a yellow/orange coloration. The condensation of betalamic acid with amino acids (including cyclo-DOPA or amines) in plants is a spontaneous reaction, not an enzyme-catalyzed reaction.
